Organism: Acaryochloris marina MBIC11017. Proteins placed by automatic annotation (unreviewed entries).

Sub-pathway: L-glutamate 5-semialdehyde from L-glutamate
Step 2 of 2: glutamate-5-semialdehyde dehydrogenase (EC 1.2.1.41). Genes: proA (AM1_1006, B0C0S4)
  L-glutamate 5-semialdehyde + phosphate + NADP(+) = L-glutamyl 5-phosphate + NADPH + H(+) [RHEA:19541]

Sub-pathway: L-proline from L-glutamate 5-semialdehyde
Step 1 of 1: pyrroline-5-carboxylate reductase (EC 1.5.1.2). Genes: proC (AM1_5367, B0CBS3)
  L-proline + NAD(+) = (S)-1-pyrroline-5-carboxylate + NADH + 2 H(+) [RHEA:14105]
  L-proline + NADP(+) = (S)-1-pyrroline-5-carboxylate + NADPH + 2 H(+) [RHEA:14109]

Pathway: L-proline biosynthesis (amino-acid biosynthesis) in Acaryochloris marina MBIC11017.
